Coenzyme A biosynthesis in Asticcacaulis excentricus CB 48

Class: Cofactor biosynthesis. Proteins placed by automatic annotation (unreviewed entries).

Sub-pathway: CoA from (R)-pantothenate
Step 1 of 5: pantothenate kinase (EC 2.7.1.33). Genes: coaX (Astex_2819, E8RSI6)
  (R)-pantothenate + ATP = (R)-4'-phosphopantothenate + ADP + H(+) [RHEA:16373]
Step 3 of 5: phosphopantothenoylcysteine decarboxylase (EC 4.1.1.36); phosphopantothenate--cysteine ligase (CTP) (EC 6.3.2.5). Genes: coaBC (Astex_0061, E8RN02)
  N-[(R)-4-phosphopantothenoyl]-L-cysteine + H(+) = (R)-4'-phosphopantetheine + CO2 [RHEA:16793]
  (R)-4'-phosphopantothenate + L-cysteine + CTP = N-[(R)-4-phosphopantothenoyl]-L-cysteine + CMP + diphosphate + H(+) [RHEA:19397]
Step 4 of 5: pantetheine-phosphate adenylyltransferase (EC 2.7.7.3). Genes: coaD (Astex_3100, E8RTB4)
  (R)-4'-phosphopantetheine + ATP + H(+) = 3'-dephospho-CoA + diphosphate [RHEA:19801]
Step 5 of 5: dephospho-CoA kinase (EC 2.7.1.24). Genes: coaE (Astex_0151, E8RNT9)
  3'-dephospho-CoA + ATP = ADP + CoA + H(+) [RHEA:18245]
